# Chromatin organisation > DNA methylation > RNA-directed DNA methylation (RdDM) pathway > RNA polymerase-IV-positioning factor (SHH)

Organism: Aquilegia oxysepala
Source: MapMan bin assignment (PLAZA 5.0)

Genes assigned to this bin (2):
- Aqoxy7G03880
- Aqoxy3G01822

Identifier: 12.5.1.7
Parent bin: Chromatin organisation > DNA methylation > RNA-directed DNA methylation (RdDM) pathway
